# Lysine degradation - Methanosarcina hadiensis
KEGG pathway mhab00310
Organism: Methanosarcina hadiensis (Prokaryotes > Archaea > Methanobacteriota > Methanosarcina)
The steps and any description are KEGG's general ones. This genome's genes are matched to them by orthology.
Only part of this genome's gene assignments is listed here.
Class: Metabolism > Amino acid metabolism

[Reactions]
  5-Oxopentanoate <=> Glutarate. 5-Oxopentanoate + NAD+ + H2O <=> Glutarate + NADH + H+ (R02401, EC 1.2.1.20). Catalysed by succinate-semialdehyde dehydrogenase / glutarate-semialdehyde dehydrogenase: RSJ42_13505.
